# Plant reproduction > fertilization > pollen tube guidance > regulatory protein (GEX3)

Organism: Beta vulgaris subsp. vulgaris
Source: MapMan bin assignment (MapMan store resource 534)

Genes assigned to this bin (1):
- bv2_026290_woas

Identifier: 28.3.1.1
Parent bin: Plant reproduction > fertilization > pollen tube guidance
